Adenosylcobalamin biosynthesis in Sphaerochaeta halotolerans

Class: Cofactor biosynthesis. Proteins placed by automatic annotation (unreviewed entries).

Sub-pathway: adenosylcobalamin from cob(II)yrinate a,c-diamide
Step 5 of 7: adenosylcobinamide-phosphate guanylyltransferase (EC 2.7.7.62); adenosylcobinamide kinase (EC 2.7.1.156). Genes: DYP60_07795 (A0A372MH84)
  adenosylcob(III)inamide phosphate + GTP + H(+) = adenosylcob(III)inamide-GDP + diphosphate [RHEA:22712]
  adenosylcob(III)inamide + ATP = adenosylcob(III)inamide phosphate + ADP + H(+) [RHEA:15769]
  adenosylcob(III)inamide + GTP = adenosylcob(III)inamide phosphate + GDP + H(+) [RHEA:15765]
Step 7 of 7: adenosylcobinamide-GDP ribazoletransferase (EC 2.7.8.26). Genes: cobS (DYP60_07790, A0A372MG30)
  alpha-ribazole + adenosylcob(III)inamide-GDP = adenosylcob(III)alamin + GMP + H(+) [RHEA:16049]
  alpha-ribazole 5'-phosphate + adenosylcob(III)inamide-GDP = adenosylcob(III)alamin 5'-phosphate + GMP + H(+) [RHEA:23560]
